Aminoacyl-tRNA biosynthesis - Marinomonas foliarum
KEGG pathway mfoi00970
Organism: Marinomonas foliarum (Prokaryotes > Bacteria > other Gammaproteobacteria > Marinomonas)
The steps and any description are KEGG's general ones. This genome's genes are matched to them by orthology.
Class: Genetic Information Processing > Translation

[Reactions]
* L-Tyrosine => L-Tyrosyl-tRNA(Tyr). ATP + L-Tyrosine + tRNA(Tyr) <=> AMP + Diphosphate + L-Tyrosyl-tRNA(Tyr) (R02918, EC 6.1.1.1). Catalysed by tyrosyl-tRNA synthetase: tyrS (JSY38_05595).
* L-Alanine => L-Alanyl-tRNA. ATP + L-Alanine + tRNA(Ala) <=> AMP + Diphosphate + L-Alanyl-tRNA (R03038, EC 6.1.1.7). Catalysed by alanyl-tRNA synthetase: alaS (JSY38_05895).
* L-Arginine => L-Arginyl-tRNA(Arg). ATP + L-Arginine + tRNA(Arg) <=> AMP + Diphosphate + L-Arginyl-tRNA(Arg) (R03646, EC 6.1.1.19). Catalysed by arginyl-tRNA synthetase: argS (JSY38_07995).
* L-Asparaginyl-tRNA(Asn) => L-Aspartyl-tRNA(Asn). L-Asparaginyl-tRNA(Asn) + L-Glutamate + Orthophosphate + ADP <=> L-Aspartyl-tRNA(Asn) + L-Glutamine + ATP + H2O (R04212, EC 6.3.5.6). Catalysed by aspartyl-tRNA(Asn)/glutamyl-tRNA(Gln) amidotransferase subunit A: gatA (JSY38_01615), JSY38_10565; aspartyl-tRNA(Asn)/glutamyl-tRNA(Gln) amidotransferase subunit B: gatB (JSY38_01620); aspartyl-tRNA(Asn)/glutamyl-tRNA(Gln) amidotransferase subunit C: gatC (JSY38_01610).
* L-Cysteine => L-Cysteinyl-tRNA(Cys). ATP + L-Cysteine + tRNA(Cys) <=> AMP + Diphosphate + L-Cysteinyl-tRNA(Cys) (R03650, EC 6.1.1.16). Catalysed by cysteinyl-tRNA synthetase: JSY38_18440.
* L-Glutamine => Glutaminyl-tRNA. ATP + L-Glutamine + tRNA(Gln) <=> AMP + Diphosphate + Glutaminyl-tRNA (R03652, EC 6.1.1.18). Catalysed by glutaminyl-tRNA synthetase: JSY38_18435.
* Glutaminyl-tRNA => L-Glutamyl-tRNA(Gln). Glutaminyl-tRNA + L-Glutamate + Orthophosphate + ADP <=> L-Glutamyl-tRNA(Gln) + L-Glutamine + ATP + H2O (R03905, EC 6.3.5.7). Catalysed by aspartyl-tRNA(Asn)/glutamyl-tRNA(Gln) amidotransferase subunit A: gatA, JSY38_10565; aspartyl-tRNA(Asn)/glutamyl-tRNA(Gln) amidotransferase subunit B: gatB; aspartyl-tRNA(Asn)/glutamyl-tRNA(Gln) amidotransferase subunit C: gatC.
* Glycine => Glycyl-tRNA(Gly). ATP + Glycine + tRNA(Gly) <=> AMP + Diphosphate + Glycyl-tRNA(Gly) (R03654, EC 6.1.1.14). Catalysed by glycyl-tRNA synthetase: JSY38_13080.
* L-Histidine => L-Histidyl-tRNA(His). ATP + L-Histidine + tRNA(His) <=> AMP + Diphosphate + L-Histidyl-tRNA(His) (R03655, EC 6.1.1.21). Catalysed by histidyl-tRNA synthetase: hisS (JSY38_04195).
* L-Isoleucine => L-Isoleucyl-tRNA(Ile). ATP + L-Isoleucine + tRNA(Ile) <=> AMP + Diphosphate + L-Isoleucyl-tRNA(Ile) (R03656, EC 6.1.1.5). Catalysed by isoleucyl-tRNA synthetase: ileS (JSY38_08065).
* L-Leucine => L-Leucyl-tRNA. ATP + L-Leucine + tRNA(Leu) <=> AMP + Diphosphate + L-Leucyl-tRNA (R03657, EC 6.1.1.4). Catalysed by leucyl-tRNA synthetase: JSY38_01970.
* L-Lysine => L-Lysyl-tRNA. ATP + L-Lysine + tRNA(Lys) <=> AMP + Diphosphate + L-Lysyl-tRNA (R03658, EC 6.1.1.6). Catalysed by lysyl-tRNA synthetase, class II: lysS (JSY38_05245).
* L-Methionine => L-Methionyl-tRNA. ATP + L-Methionine + tRNA(Met) <=> AMP + Diphosphate + L-Methionyl-tRNA (R03659, EC 6.1.1.10). Catalysed by methionyl-tRNA synthetase: metG (JSY38_03400).
* L-Methionyl-tRNA + 10-Formyltetrahydrofolate <=> Tetrahydrofolate + N-Formylmethionyl-tRNA (R03940, EC 2.1.2.9). Catalysed by methionyl-tRNA formyltransferase: fmt (JSY38_09410).
* L-Phenylalanine => L-Phenylalanyl-tRNA(Phe). ATP + L-Phenylalanine + tRNA(Phe) <=> AMP + Diphosphate + L-Phenylalanyl-tRNA(Phe) (R03660, EC 6.1.1.20). Catalysed by phenylalanyl-tRNA synthetase alpha chain: pheS (JSY38_17295); phenylalanyl-tRNA synthetase beta chain: pheT (JSY38_17300).
* L-Proline => L-Prolyl-tRNA(Pro). ATP + L-Proline + tRNA(Pro) <=> AMP + Diphosphate + L-Prolyl-tRNA(Pro) (R03661, EC 6.1.1.15). Catalysed by prolyl-tRNA synthetase: JSY38_01145.
* L-Serine => L-Seryl-tRNA(Ser). ATP + L-Serine + tRNA(Ser) <=> AMP + Diphosphate + L-Seryl-tRNA(Ser) (R03662, EC 6.1.1.11). Catalysed by seryl-tRNA synthetase: serS (JSY38_14915).
* L-Threonine => L-Threonyl-tRNA(Thr). ATP + L-Threonine + tRNA(Thr) <=> AMP + Diphosphate + L-Threonyl-tRNA(Thr) (R03663, EC 6.1.1.3). Catalysed by threonyl-tRNA synthetase: thrS (JSY38_17275).
* L-Tryptophan => L-Tryptophanyl-tRNA(Trp). ATP + L-Tryptophan + tRNA(Trp) <=> AMP + Diphosphate + L-Tryptophanyl-tRNA(Trp) (R03664, EC 6.1.1.2). Catalysed by tryptophanyl-tRNA synthetase: JSY38_15045.
* L-Valine => L-Valyl-tRNA(Val). ATP + L-Valine + tRNA(Val) <=> AMP + Diphosphate + L-Valyl-tRNA(Val) (R03665, EC 6.1.1.9). Catalysed by valyl-tRNA synthetase: JSY38_07365.
* L-Aspartate => L-Aspartyl-tRNA(Asp). tRNA(Asp) + L-Aspartate + ATP <=> L-Aspartyl-tRNA(Asp) + Diphosphate + AMP (R05577, EC 6.1.1.12). Catalysed by aspartyl-tRNA synthetase: aspS (JSY38_00375).
* L-Glutamate => L-Glutamyl-tRNA(Glu). tRNA(Glu) + L-Glutamate + ATP <=> L-Glutamyl-tRNA(Glu) + Diphosphate + AMP (R05578, EC 6.1.1.17). Catalysed by glutamyl-tRNA synthetase: JSY38_16140.
* L-Serine => L-Seryl-tRNA(Sec). ATP + L-Serine + tRNA(Sec) <=> AMP + Diphosphate + L-Seryl-tRNA(Sec) (R08218, EC 6.1.1.11). Catalysed by seryl-tRNA synthetase: serS.

[Other genes on the map]
* JSY38_04320: tRNA-Ala [K14218]
* JSY38_05580: tRNA-Ala [K14218]
* JSY38_08035: tRNA-Ala [K14218]
* JSY38_15025: tRNA-Ala [K14218]
* JSY38_02615: tRNA-Arg [K14219]
* JSY38_05865: tRNA-Arg [K14219]
* JSY38_05870: tRNA-Arg [K14219]
* JSY38_05875: tRNA-Arg [K14219]
* JSY38_06375: tRNA-Arg [K14219]
* JSY38_13615: tRNA-Arg [K14219]
* JSY38_06230: tRNA-Asn [K14220]
* JSY38_06250: tRNA-Asn [K14220]
* JSY38_02585: tRNA-Asp [K14221]
* JSY38_17340: tRNA-Asp [K14221]
* JSY38_17350: tRNA-Asp [K14221]
* JSY38_17360: tRNA-Asp [K14221]
* JSY38_17370: tRNA-Asp [K14221]
* JSY38_17380: tRNA-Asp [K14221]
* JSY38_14985: tRNA-Cys [K14222]
* JSY38_05735: tRNA-Gln [K14223]
* JSY38_05745: tRNA-Gln [K14223]
* JSY38_05755: tRNA-Gln [K14223]
* JSY38_00885: tRNA-Glu [K14224]
* JSY38_00895: tRNA-Glu [K14224]
* JSY38_00905: tRNA-Glu [K14224]
* JSY38_00910: tRNA-Glu [K14224]
* JSY38_00920: tRNA-Glu [K14224]
* JSY38_00930: tRNA-Glu [K14224]
* JSY38_00940: tRNA-Glu [K14224]
* JSY38_00890: tRNA-Gly [K14225]
* JSY38_00900: tRNA-Gly [K14225]
* JSY38_00915: tRNA-Gly [K14225]
* JSY38_00925: tRNA-Gly [K14225]
* JSY38_00935: tRNA-Gly [K14225]
* JSY38_08375: tRNA-Gly [K14225]
* JSY38_14980: tRNA-Gly [K14225]
* JSY38_06240: tRNA-His [K14226]
* JSY38_04325: tRNA-Ile [K14227]
* JSY38_05585: tRNA-Ile [K14227]
* JSY38_08040: tRNA-Ile [K14227]
* JSY38_01335: tRNA-Leu [K14228]
* JSY38_08505: tRNA-Leu [K14228]
* JSY38_13410: tRNA-Leu [K14228]
* JSY38_14990: tRNA-Leu [K14228]
* JSY38_15015: tRNA-Leu [K14228]
* JSY38_17005: tRNA-Leu [K14228]
* JSY38_00425: tRNA-Lys [K14229]
* JSY38_00430: tRNA-Lys [K14229]
* JSY38_06220: tRNA-Lys [K14229]
* JSY38_06235: tRNA-Lys [K14229]
* JSY38_02195: tRNA-Met [K14230]
* JSY38_02200: tRNA-Met [K14230]
* JSY38_02205: tRNA-Met [K14230]
* JSY38_02210: tRNA-Met [K14230]
* JSY38_05740: tRNA-Met [K14230]
* JSY38_05750: tRNA-Met [K14230]
* JSY38_13225: tRNA-Ile [K14230]
* JSY38_11315: tRNA-Phe [K14231]
* JSY38_11320: tRNA-Phe [K14231]
* JSY38_06225: tRNA-Pro [K14232]
* JSY38_06245: tRNA-Pro [K14232]
* JSY38_17310: tRNA-Pro [K14232]
* JSY38_00450: tRNA-Ser [K14233]
* JSY38_05880: tRNA-Ser [K14233]
* JSY38_06255: tRNA-Ser [K14233]
* JSY38_08370: tRNA-Thr [K14234]
* JSY38_17315: tRNA-Thr [K14234]
* JSY38_17320: tRNA-Thr [K14234]
* JSY38_17325: tRNA-Thr [K14234]
* JSY38_17330: tRNA-Thr [K14234]
* JSY38_08365: tRNA-Trp [K14235]
* JSY38_06215: tRNA-Tyr [K14236]
* JSY38_08380: tRNA-Tyr [K14236]
* JSY38_15120: tRNA-Val [K14237]
* JSY38_17335: tRNA-Val [K14237]
* JSY38_17345: tRNA-Val [K14237]
* JSY38_17355: tRNA-Val [K14237]
* JSY38_17365: tRNA-Val [K14237]
* JSY38_17375: tRNA-Val [K14237]
* JSY38_17385: tRNA-Val [K14237]
